Organism: Homo sapiens
Category: Metabolite Pathway / Metabolic

## Description
(5E,7Z,11Z,14Z)-9-hydroxyicosa-5,7,11,14-tetraenoylcarnitine is an acylcarnitine. The general role of acylcarnitines is to transport acyl-groups, organic acids and fatty acids, from the cytoplasm into the mitochondria so that they can be broken down to produce energy. As part of this process, (5E,7Z,11Z,14Z)-9-hydroxyicosa-5,7,11,14-tetraenoic acid is first transported into the cell via the long-chain fatty acid transport protein 1 (FATP1). Once inside the cell it undergoes a reaction to form an acyl-CoA derivative called (5E,7Z,11Z,14Z)-9-hydroxyicosa-5,7,11,14-tetraenoyl-CoA. This reaction is facilitated by the long-chain fatty-acid CoA ligase 1 protein, which adds a CoA moiety to appropriate acyl groups. Many acyl-CoA groups will then further react with other zwitterionic compounds such as carnitine (to form acylcarnitines) and amino acids (to form acyl amides). The carnitine needed to form acylcarnitines inside the cell is transported into the cell by the organic cation/carnitine transporter 2. In forming an acylcarnitine derivative, (5E,7Z,11Z,14Z)-9-hydroxyicosa-5,7,11,14-tetraenoyl-CoA reacts with L-carnitine to form (5E,7Z,11Z,14Z)-9-hydroxyicosa-5,7,11,14-tetraenoylcarnitine. This reaction is catalyzed by carnitine O-palmitoyltransferase. This enzyme resides in the mitochondrial outer membrane. While this reaction takes place, the (5E,7Z,11Z,14Z)-9-hydroxyicosa-5,7,11,14-tetraenoylcarnitine is moved into the mitochondrial intermembrane space. Following the reaction, the newly synthesized acylcarnitine is transported into the mitochondrial matrix by a mitochondrial carnitine/acylcarnitine carrier protein found in the mitochondrial inner membrane. Once in the matrix, (5E,7Z,11Z,14Z)-9-hydroxyicosa-5,7,11,14-tetraenoylcarnitine can react with the carnitine O-palmitoyltransferase 2 enzyme found in the mitochondrial inner membrane to once again form (5E,7Z,11Z,14Z)-9-hydroxyicosa-5,7,11,14-tetraenoyl-CoA and L-carnitine. (5E,7Z,11Z,14Z)-9-hydroxyicosa-5,7,11,14-tetraenoyl-CoA then enters into the mitochondrial beta-oxidation pathway to form aceytl-CoA. Acetyl-CoA can go on to enter the TCA cycle, or it can react with L-carnitine to form L-acetylcarnitine in a reaction catalyzed by Carnitine O-acetyltransferase. This reaction can occur in both directions, and L-acetylcarnitine and CoA can react to form acetyl-CoA and L-carnitine in certain circumstances. Finally, acetyl-CoA in the cytosol can be catalyzed by acetyl-CoA carboxylase 1 to form malonyl-CoA, which inhibits the action of carnitine O-palmitoyltransferase 1, thereby preventing (5E,7Z,11Z,14Z)-9-hydroxyicosa-5,7,11,14-tetraenoylcarnitine from forming and thereby preventing it from being transported into the mitochondria.

## Reactions among these elements
1. Malonyl-CoA => Acetyl-CoA + Carbon dioxide; catalyst: Malonyl-CoA decarboxylase, mitochondrial (MLYCD)
2. Acetyl-CoA + L-Carnitine <=> L-Acetylcarnitine + Coenzyme A; catalyst: Carnitine O-acetyltransferase (CRAT)
3. L-Acetylcarnitine + L-Carnitine => Acetyl-CoA + Coenzyme A; catalyst: Carnitine O-acetyltransferase (CRAT)
4. Acetyl-CoA => Malonyl-CoA; catalyst: Acetyl-CoA carboxylase 1 (ACACA)

## Proteins
Carnitine O-palmitoyltransferase 1, liver isoform (CPT1A, P50416); Long-chain fatty acid transport protein 1 (SLC27A1, Q6PCB7); Mitochondrial carnitine/acylcarnitine carrier protein (SLC25A20, O43772); Long-chain-fatty-acid--CoA ligase 1 (ACSL1, P33121); Acetyl-CoA carboxylase 1 (ACACA, Q13085); Malonyl-CoA decarboxylase, mitochondrial (MLYCD, O95822); Carnitine O-palmitoyltransferase 2, mitochondrial (CPT2, P23786); Carnitine O-acetyltransferase (CRAT, P43155); Transporter

## Genes in the diagram
SLC22A5

## Compounds and other labels in the diagram
Acetyl-CoA; Adenosine monophosphate; Adenosine triphosphate; Biotin; Carbon dioxide; Coenzyme A; Fatty Acids; L-Acetylcarnitine; L-Carnitine; Magnesium; Malonyl-CoA; Manganese; Pyrophosphate

## References
PMID 1607358, PMID 8584017, PMID 14702039, PMID 12189492, PMID 7892212

Pathway: Acylcarnitine (5E,7Z,11Z,14Z)-9-hydroxyicosa-5,7,11,14-tetraenoylcarnitine (SMP0124384, PW125840)